Pathway: Alanine, aspartate and glutamate metabolism - Sulfitobacter indolifex
KEGG pathway sinl00250
Organism: Sulfitobacter indolifex (Prokaryotes > Bacteria > Alphaproteobacteria > Sulfitobacter)
Projected from a reference pathway through KEGG orthologs, so not all of it need apply to this organism.
Class: Metabolism > Amino acid metabolism

[GABA (gamma-Aminobutyrate) shunt (module M00027, partly present)]
1. L-Glutamate => 4-Aminobutanoate. Reaction R00261. No gene is listed for this step.
2. 4-Aminobutanoate <=> Succinate semialdehyde. 4-Aminobutanoate + 2-Oxoglutarate <=> Succinate semialdehyde + L-Glutamate (R01648, EC 2.6.1.19). Catalysed by 4-aminobutyrate aminotransferase / (S)-3-amino-2-methylpropionate transaminase / 5-aminovalerate transaminase: davT (DSM14862_00141). Alternatively: 4-Aminobutanoate + Pyruvate <=> Succinate semialdehyde + L-Alanine (R10178, EC 2.6.1.96). Catalysed by 4-aminobutyrate---pyruvate transaminase: spuC_3 (DSM14862_04268), spuC_4 (DSM14862_04320).
3. Succinate semialdehyde => Succinate. Succinate semialdehyde + NAD+ + H2O <=> Succinate + NADH + H+ (R00713, EC 1.2.1.16). Catalysed by succinate-semialdehyde dehydrogenase / glutarate-semialdehyde dehydrogenase: davD (DSM14862_00324), sad_2 (DSM14862_02343), araE (DSM14862_04302). Alternatively: Succinate semialdehyde + NADP+ + H2O <=> Succinate + NADPH + H+ (R00714, EC 1.2.1.16, 1.2.1.79). Catalysed by succinate-semialdehyde dehydrogenase / glutarate-semialdehyde dehydrogenase: davD, sad_2, araE.

[Further reactions]
L-Glutamate <=> Ammonia + 2-Oxoglutarate. L-Glutamate + NAD+ + H2O <=> 2-Oxoglutarate + Ammonia + NADH + H+ (R00243, EC 1.4.1.3). Catalysed by glutamate dehydrogenase (NAD(P)+): gdhA (DSM14862_02198).
L-Glutamate <=> Ammonia + 2-Oxoglutarate. L-Glutamate + NADP+ + H2O <=> 2-Oxoglutarate + Ammonia + NADPH + H+ (R00248, EC 1.4.1.13, 1.4.1.3). Catalysed by glutamate dehydrogenase (NAD(P)+): gdhA; glutamate synthase (NADPH) large chain: gltB (DSM14862_00233); glutamate synthase (NADPH) small chain: gltD (DSM14862_00230).
L-Glutamine + 2-Oxoglutarate => L-Glutamate. 2 L-Glutamate + NADP+ <=> L-Glutamine + 2-Oxoglutarate + NADPH + H+ (R00114, EC 1.4.1.13). Catalysed by glutamate synthase (NADPH) large chain: gltB; glutamate synthase (NADPH) small chain: gltD.
L-Glutamate => L-Glutamine. ATP + L-Glutamate + Ammonia <=> ADP + Orthophosphate + L-Glutamine (R00253, EC 6.3.1.2). Catalysed by glutamine synthetase: ipuC (DSM14862_00125), puuA_1 (DSM14862_00982), glnA (DSM14862_01994), puuA_2 (DSM14862_02578).
L-Glutamine => Ammonia + L-Glutamate. L-Glutamine + H2O <=> L-Glutamate + Ammonia (R00256, EC 3.5.1.2, 6.3.5.5). Catalysed by glutaminase: glsA (DSM14862_01095); carbamoyl-phosphate synthase large subunit: carB (DSM14862_00715); carbamoyl-phosphate synthase small subunit: carA (DSM14862_01078); phosphoribosylformylglycinamidine synthase subunit PurQ / glutaminase: purQ (DSM14862_01584).
L-Glutamine => Carbamoyl phosphate. 2 ATP + L-Glutamine + HCO3- + H2O <=> 2 ADP + Orthophosphate + L-Glutamate + Carbamoyl phosphate (R00575, EC 6.3.5.5). Catalysed by carbamoyl-phosphate synthase large subunit: carB; carbamoyl-phosphate synthase small subunit: carA.
L-Glutamine => D-Glucosamine 6-phosphate. L-Glutamine + D-Fructose 6-phosphate <=> L-Glutamate + D-Glucosamine 6-phosphate (R00768, EC 2.6.1.16). Catalysed by glutamine---fructose-6-phosphate transaminase (isomerizing): nodM (DSM14862_01151).
L-Glutamine => 5-Phosphoribosylamine. 5-Phosphoribosylamine + Diphosphate + L-Glutamate <=> L-Glutamine + 5-Phospho-alpha-D-ribose 1-diphosphate + H2O (R01072, EC 2.4.2.14). Catalysed by amidophosphoribosyltransferase: purF (DSM14862_01776).
(S)-1-Pyrroline-5-carboxylate <=> L-Glutamate. (S)-1-Pyrroline-5-carboxylate + NAD+ + 2 H2O <=> L-Glutamate + NADH + H+ (R00707, EC 1.2.1.88). Catalysed by RHH-type transcriptional regulator, proline utilization regulon repressor / proline dehydrogenase / delta 1-pyrroline-5-carboxylate dehydrogenase: putA (DSM14862_02218).
(S)-1-Pyrroline-5-carboxylate <=> L-Glutamate. (S)-1-Pyrroline-5-carboxylate + NADP+ + 2 H2O <=> L-Glutamate + NADPH + H+ (R00708, EC 1.2.1.88). Catalysed by RHH-type transcriptional regulator, proline utilization regulon repressor / proline dehydrogenase / delta 1-pyrroline-5-carboxylate dehydrogenase: putA.
Pyruvate => L-Alanine. L-Alanine + NAD+ + H2O <=> Pyruvate + Ammonia + NADH + H+ (R00396, EC 1.4.1.1). Catalysed by alanine dehydrogenase: ald_2 (DSM14862_03035).
L-Alanine => Pyruvate. L-Alanine + Glyoxylate <=> Pyruvate + Glycine (R00369, EC 2.6.1.44). Catalysed by alanine-glyoxylate transaminase / serine-glyoxylate transaminase / serine-pyruvate transaminase: sgaA_1 (DSM14862_00295), sgaA_2 (DSM14862_02229).
L-Aspartate <=> Oxaloacetate. L-Aspartate + 2-Oxoglutarate <=> Oxaloacetate + L-Glutamate (R00355, EC 2.6.1.1). Catalysed by aspartate aminotransferase: DSM14862_00954, aspB (DSM14862_03574); aspartate aminotransferase: tyrB (DSM14862_00333).
L-Aspartate => Oxaloacetate. L-Aspartate + H2O + Oxygen <=> Oxaloacetate + Ammonia + Hydrogen peroxide (R00357, EC 1.4.3.16). Catalysed by L-aspartate oxidase: nadB (DSM14862_00118).
L-Aspartate <=> D-Aspartate (R00491, EC 5.1.1.13). Catalysed by aspartate racemase: DSM14862_01600.
L-Aspartate <=> L-Asparagine. ATP + L-Aspartate + L-Glutamine + H2O <=> AMP + Diphosphate + L-Asparagine + L-Glutamate (R00578, EC 6.3.5.4). Catalysed by asparagine synthase (glutamine-hydrolysing): asnO (DSM14862_04066).
L-Aspartate => N6-(1,2-Dicarboxyethyl)-AMP. GTP + IMP + L-Aspartate <=> GDP + Orthophosphate + N6-(1,2-Dicarboxyethyl)-AMP (R01135, EC 6.3.4.4). Catalysed by adenylosuccinate synthase: purA (DSM14862_00998).
N6-(1,2-Dicarboxyethyl)-AMP => Fumarate. N6-(1,2-Dicarboxyethyl)-AMP <=> Fumarate + AMP (R01083, EC 4.3.2.2). Catalysed by adenylosuccinate lyase: purB (DSM14862_02011).
L-Aspartate => N-Carbamoyl-L-aspartate. Carbamoyl phosphate + L-Aspartate <=> Orthophosphate + N-Carbamoyl-L-aspartate (R01397, EC 2.1.3.2). Catalysed by aspartate carbamoyltransferase catalytic subunit: pyrB (DSM14862_00622).
L-Aspartate => N-(L-Arginino)succinate. ATP + L-Citrulline + L-Aspartate <=> AMP + Diphosphate + N-(L-Arginino)succinate (R01954, EC 6.3.4.5). Catalysed by argininosuccinate synthase: argG (DSM14862_00062).
N-(L-Arginino)succinate => Fumarate. N-(L-Arginino)succinate <=> Fumarate + L-Arginine (R01086, EC 4.3.2.1). Catalysed by argininosuccinate lyase: argH (DSM14862_02511).
